L-proline biosynthesis in Trichoderma asperellum CBS 433.97

Class: Amino-acid biosynthesis. Proteins placed by automatic annotation (unreviewed entries).

Sub-pathway: L-glutamate 5-semialdehyde from L-glutamate
Step 2 of 2: glutamate-5-semialdehyde dehydrogenase (EC 1.2.1.41). Genes: M441DRAFT_56602 (A0A2T3ZFN1)
  L-glutamate 5-semialdehyde + phosphate + NADP(+) = L-glutamyl 5-phosphate + NADPH + H(+) [RHEA:19541]

Sub-pathway: L-glutamate 5-semialdehyde from L-ornithine
Step 1 of 1: ornithine aminotransferase (EC 2.6.1.13). Genes: M441DRAFT_138282 (A0A2T3Z9B3)
  a 2-oxocarboxylate + L-ornithine = L-glutamate 5-semialdehyde + an L-alpha-amino acid [RHEA:13877]

Sub-pathway: L-proline from L-glutamate 5-semialdehyde
Step 1 of 1: pyrroline-5-carboxylate reductase (EC 1.5.1.2). Genes: M441DRAFT_170678 (A0A2T3Z2R4), M441DRAFT_127153 (A0A2T3ZNU7)
  L-proline + NADP(+) = (S)-1-pyrroline-5-carboxylate + NADPH + 2 H(+) [RHEA:14109]
